Organism: Brassica oleracea
Source: MapMan bin assignment (PLAZA 5.0)

Genes assigned to this bin (11):
BolC1t04994H, BolC7t42632H, BolC2t07075H, BolC8t49800H, BolC8t51943H, BolC8t51940H, BolC5t30277H, BolC8t51941H, BolC9t58397H, BolC5t34019H, BolC3t13652H

MapMan bin: Multi-process regulation > phosphatidylinositol and inositol phosphate system > degradation > SAC phosphoinositide phosphatase activities > SAC-group-I phosphoinositide 3,5-phosphatase
Identifier: 27.5.2.7.1
Parent bin: Multi-process regulation > phosphatidylinositol and inositol phosphate system > degradation > SAC phosphoinositide phosphatase activities
